Organism: Mycobacterium stomatepiae. Proteins placed by automatic annotation (unreviewed entries).

Sub-pathway: dimethylallyl diphosphate from (2E)-4-hydroxy-3-methylbutenyl diphosphate
Step 1 of 1: 4-hydroxy-3-methylbut-2-enyl diphosphate reductase (EC 1.17.7.4). Genes: ispH1 (MSTO_51470, A0A7I7QFK0)
  dimethylallyl diphosphate + 2 oxidized [2Fe-2S]-[ferredoxin] + H2O = (2E)-4-hydroxy-3-methylbut-2-enyl diphosphate + 2 reduced [2Fe-2S]-[ferredoxin] + 2 H(+) [RHEA:24825]
  isopentenyl diphosphate + 2 oxidized [2Fe-2S]-[ferredoxin] + H2O = (2E)-4-hydroxy-3-methylbut-2-enyl diphosphate + 2 reduced [2Fe-2S]-[ferredoxin] + 2 H(+) [RHEA:24488]

Pathway: dimethylallyl diphosphate biosynthesis (isoprenoid biosynthesis) in Mycobacterium stomatepiae.
